SNARE interactions in vesicular transport - Cardiocondyla obscurior
KEGG pathway cobs04130
Organism: Cardiocondyla obscurior (Eukaryotes > Animals > Insects > Hymenoptera)
Projected from a reference pathway through KEGG orthologs, so not all of it need apply to this organism.
Only part of this genome's gene assignments is listed here.
Class: Genetic Information Processing > Folding, sorting and degradation

## Interactions and regulation (reference wiring, genes placed by orthology)
  Nsyb/Syb activates 139102911 [STX1A].
  139102206 [VAMP4] activates 139102911 [STX1A].
  139102206 [VAMP4] activates the complex of Syx16 + Vti1a/Vti1b.
  Ykt6 activates the complex of Vti1a/Vti1b + Syx7.
  Bet1 activates the complex of Sec22 + Membrin + Syx5.
  Sec22 activates the complex of Sec20 + Use1 + Syx18.

## Genes
  139102911: syntaxin 1A isoform X1 [K04560]
  Syx7 (139108811): syntaxin 7 [K08488]
  Syx16 (139103955): syntaxin 16 [K08489]
  Syx5 (139105776): syntaxin 5 [K08490]
  Syx17 (139105712): syntaxin 17 [K08491]
  Syx18 (139104156): syntaxin 18 [K08492]
  Vti1a (139106282): vesicle transport through interaction with t-SNAREs 1 [K08493]
  Vti1b (139111205): vesicle transport through interaction with t-SNAREs 1 [K08493]
  Gos28 (139103587): Golgi SNAP receptor complex member 1 [K08495]
  Membrin (139104932): Golgi SNAP receptor complex member 2 [K08496]
  Sec20 (139104919): protein transport protein SEC20 [K08497]
  Bet1 (139109110): blocked early in transport 1 [K08504]
  Use1 (139110175): unconventional SNARE in the endoplasmic reticulum protein 1 [K08507]
  Snap29 (139109397): synaptosomal-associated protein 29 [K08509]
  139102206: vesicle-associated membrane protein 4 [K08513]
  Ykt6 (139113379): synaptobrevin homolog YKT6 [K08516]
  Sec22 (139108429): vesicle transport protein SEC22 [K08517]
  Nsyb (139101383): vesicle-associated membrane protein 2 [K13504]
  Syb (139101385): vesicle-associated membrane protein 2 [K13504]
